RNA processing > pre-mRNA splicing > U1/U2/U4/U5-associated Sm accessory ribonucleoprotein complex > component Sm-F
Cardamine hirsuta, MapMan bin assignment (PLAZA 5.0)

Identifier: 16.2.2.6
Parent bin: RNA processing > pre-mRNA splicing > U1/U2/U4/U5-associated Sm accessory ribonucleoprotein complex

Genes assigned to this bin (2):
- CARHR238670
- CARHR238130
